C21-steroid hormone metabolism in Chloropsis hardwickii

Class: Lipid metabolism. Proteins placed by automatic annotation (unreviewed entries).

Member: cholesterol monooxygenase (side-chain-cleaving) (EC 1.14.15.6). Genes: Cyp11a1_0 (CHLHAR_R07770, A0A850V5A4), Cyp11a1_1 (CHLHAR_R15475, A0A850VBH6)
  6 reduced [adrenodoxin] + cholesterol + 3 O2 + 6 H(+) = 4-methylpentanal + pregnenolone + 6 oxidized [adrenodoxin] + 4 H2O [RHEA:35739]
